EMBL GEMs Novosphingobium malaysiense MUSC 273: Oxidative Phosphorylation
Organism: Novosphingobium malaysiense MUSC 273
25 reactions and 35 genes.
The model file names no subsystems; reactions are grouped by the subsystem or pathway that their identifiers have in BiGG, VMH, KEGG or MetaCyc, so a group may be only a fragment of its pathway.

1. Calcium transport via ABC system, EC 3.6.3.8
   ATP [cytosol] + H2O [cytosol] + Calcium [extracellular space] → ADP [cytosol] + Calcium [cytosol] + H+ [cytosol] + Phosphate [cytosol]
   Genes: WP_039279243.1

2. Cytochrome oxidase bd (ubiquinol-8: 2 protons)
   2 H+ [cytosol] + 0.5 O2 [cytosol] + Ubiquinol-8 [cytosol] → H2O [cytosol] + Ubiquinone-8 [cytosol] + 2 H+ [extracellular space]
   Genes: WP_039282649.1 and WP_039282652.1

3. Cytochrome oxidase bd (ubiquinol-8: 2 protons) (periplasm)
   2 H+ [cytosol] + 0.5 O2 [cytosol] + Ubiquinol-8 [cytosol] → H2O [cytosol] + Ubiquinone-8 [cytosol] + 2 H+ [periplasm]
   Genes: WP_039282649.1 and WP_039282652.1

4. Cytochrome oxidase bo3 (ubiquinol-8: 2.5 protons)
   2.5 H+ [cytosol] + 0.5 O2 [cytosol] + Ubiquinol-8 [cytosol] → H2O [cytosol] + Ubiquinone-8 [cytosol] + 2.5 H+ [extracellular space]
   Genes: WP_039285860.1 and WP_039285864.1 and WP_039285866.1 and WP_039286126.1

5. Cytochrome oxidase bo3 (ubiquinol-8: 4 protons) (periplasm)
   4 H+ [cytosol] + 0.5 O2 [cytosol] + Ubiquinol-8 [cytosol] → H2O [cytosol] + Ubiquinone-8 [cytosol] + 4 H+ [periplasm]
   Genes: (WP_039281878.1 and WP_039285860.1 and WP_039285864.1 and WP_039285866.1) or (WP_039281884.1 and WP_039285860.1 and WP_039285864.1 and WP_039286126.1) or (WP_039285860.1 and WP_039285864.1 and WP_039285866.1 and WP_039286126.1)

6. Formate dehydrogenase (quinone-8: 2 protons), EC 1.2.2.1
   Formate [cytosol] + 3 H+ [cytosol] + Ubiquinone-8 [cytosol] → CO2 [cytosol] + Ubiquinol-8 [cytosol] + 2 H+ [extracellular space]
   Genes: WP_052223426.1

7. Glucose dehydrogenase (ubiquinone-8 as acceptor)
   Ubiquinone-8 [cytosol] + D-Glucose [extracellular space] + H2O [extracellular space] → Ubiquinol-8 [cytosol] + D-Gluconate [extracellular space] + H+ [extracellular space]
   Genes: WP_052223581.1

8. Glucose dehydrogenase (ubiquinone-8 as acceptor) (periplasm)
   Ubiquinone-8 [cytosol] + D-Glucose [periplasm] + H2O [periplasm] → Ubiquinol-8 [cytosol] + D-Gluconate [periplasm] + H+ [periplasm]
   Genes: WP_039284336.1 or WP_052223581.1

9. L-Lactate dehydrogenase (ubiquinone), EC 1.1.2.3
   L-Lactate + Ubiquinone-8 → Pyruvate + Ubiquinol-8  (cytosol)
   Genes: WP_039282209.1 or WP_082010534.1

10. Pyruvate oxidase
   H2O + Pyruvate + Ubiquinone-8 → Acetate + CO2 + Ubiquinol-8  (cytosol)
   Genes: WP_039278109.1

11. NADH dehydrogenase (ubiquinone-8 )
   H+ + NADH + Ubiquinone-8 → NAD+ + Ubiquinol-8  (cytosol)
   Genes: WP_039284104.1 or WP_039290586.1

12. NADPH Quinone Reductase (Ubiquinone-8)
   H+ + NADPH + Ubiquinone-8 → NADP+ + Ubiquinol-8  (cytosol)
   Genes: WP_039289712.1

13. NAD transhydrogenase, EC 1.6.1.3
   NAD+ + NADPH → NADH + NADP+  (cytosol)
   Genes: WP_039282128.1 or (WP_039284304.1 and WP_039284310.1)

14. Nitrite Reductase (NADH), EC 1.7.1.4
   5 H+ + 3 NADH + Nitrite → 2 H2O + 3 NAD+ + Ammonium  (cytosol)
   Genes: WP_039278947.1 and WP_052223171.1

15. QRr
   H+ + NADPH + Ubiquinone → NADP+ + Ubiquinol  (cytosol)
   Genes: WP_039288643.1

16. NAD(P) transhydrogenase, EC 1.6.1.1
   NADH [cytosol] + NADP+ [cytosol] + 2 H+ [extracellular space] → 2 H+ [cytosol] + NAD+ [cytosol] + NADPH [cytosol]
   Genes: WP_039284304.1 and WP_039284310.1

17. NAD(P) transhydrogenase (periplasm), EC 1.6.1.1
   NADH [cytosol] + NADP+ [cytosol] + 2 H+ [periplasm] → 2 H+ [cytosol] + NAD+ [cytosol] + NADPH [cytosol]
   Genes: WP_039284304.1 and WP_039284310.1

18. Thioredoxin reductase (NADPH), EC 1.8.1.9
   H+ + NADPH + Oxidized thioredoxin → NADP+ + Reduced thioredoxin  (cytosol)
   Genes: WP_039282640.1 or WP_039282691.1 or WP_039286547.1 or WP_039288478.1 or WP_039290515.1 or (WP_039283508.1 and WP_039286547.1) or (WP_039286547.1 and WP_052223203.1)

19. CYO1a
   2 H+ [cytosol] + 2 Ferricytochrome c [cytosol] + Ubiquinol [cytosol] → 2 H+ [extracellular space] + 2 Ferrocytochrome c C42H53FeN8O6S2 [cytosol] + Ubiquinone [cytosol]

20. CYO1b
   0.5 O2 + 2 Ferrocytochrome c C42H53FeN8O6S2 → H2O + 2 Ferricytochrome c  (cytosol)
   Genes: WP_039288138.1 and WP_039288141.1 and WP_039288146.1 and WP_039288148.1

21. Cytochrome oxidase bd (menaquinol-8: 2 protons) (periplasm)
   2 H+ [cytosol] + Menaquinol 8 [cytosol] + 0.5 O2 [cytosol] → H2O [cytosol] + Menaquinone 8 [cytosol] + 2 H+ [periplasm]
   Genes: WP_039282649.1 and WP_039282652.1

22. L-Lactate dehydrogenase (menaquinone), EC 1.1.2.3
   L-Lactate + Menaquinone 8 → Menaquinol 8 + Pyruvate  (cytosol)
   Genes: WP_039282209.1 or WP_082010534.1

23. NADH dehydrogenase (menaquinone-8 & 0 protons)
   H+ + Menaquinone 8 + NADH → Menaquinol 8 + NAD+  (cytosol)
   Genes: WP_039290586.1

24. NADH dehydrogenase (demethylmenaquinone-8 & 0 protons)
   2-Demethylmenaquinone 8 + H+ + NADH → 2-Demethylmenaquinol 8 + NAD+  (cytosol)
   Genes: WP_039290586.1

25. Trimethylamine N-oxide reductase (demethylmenaquinol 8)
   2-Demethylmenaquinol 8 [cytosol] + H+ [extracellular space] + Trimethylamine N-oxide [extracellular space] → 2-Demethylmenaquinone 8 [cytosol] + H2O [extracellular space] + Trimethylamine [extracellular space]

Genes: WP_039279243.1, WP_039288138.1, WP_039288141.1, WP_039288146.1, WP_039288148.1, WP_039282649.1, WP_039282652.1, WP_039285860.1, WP_039285864.1, WP_039285866.1, WP_039286126.1, WP_039281878.1, WP_039281884.1, WP_052223426.1, WP_052223581.1, WP_039284336.1, WP_039282209.1, WP_082010534.1, WP_039290586.1, WP_039284104.1, WP_039289712.1, WP_039282128.1, WP_039284304.1, WP_039284310.1, WP_039278947.1, WP_052223171.1, WP_039278109.1, WP_039288643.1, WP_039282640.1, WP_039282691.1, WP_039286547.1, WP_039288478.1, WP_039290515.1, WP_039283508.1, WP_052223203.1